Thiamine metabolism - Micromonospora profundi
KEGG pathway mprn00730
Organism: Micromonospora profundi (Prokaryotes > Bacteria > Actinomycetota > Micromonospora)
The steps and any description are KEGG's general ones. This genome's genes are matched to them by orthology.
Only part of this genome's gene assignments is listed here.
Class: Metabolism > Metabolism of cofactors and vitamins

Thiamine biosynthesis, prokaryotes, AIR (+ DXP/glycine) => TMP/TPP (module M00895, partly present):
1. Sulfur-carrier protein => Adenylyl-[sulfur-carrier protein]. Reaction R07459.
2. Adenylyl-[sulfur-carrier protein] => Thiocarboxy-[sulfur-carrier protein]. Reaction R07461.
3. New starting compound: Glycine => Iminoglycine. Glycine + Oxygen <=> Iminoglycine + Hydrogen peroxide (R07463, EC 1.4.3.19). Catalysed by glycine oxidase: thiO (Q3V37_10560).
4. 1-Deoxy-D-xylulose 5-phosphate + Iminoglycine + Thiocarboxy-[sulfur-carrier protein] => 2-[(2R,5Z)-2-Carboxy-4-methylthiazol-5(2H)-ylidene]ethyl phosphate. 1-Deoxy-D-xylulose 5-phosphate + Iminoglycine + Thiocarboxy-[sulfur-carrier protein] <=> 2-[(2R,5Z)-2-Carboxy-4-methylthiazol-5(2H)-ylidene]ethyl phosphate + Sulfur-carrier protein + 2 H2O (R10247, EC 2.8.1.10). Catalysed by thiazole synthase: Q3V37_10570.
5. 2-[(2R,5Z)-2-Carboxy-4-methylthiazol-5(2H)-ylidene]ethyl phosphate => 2-(2-Carboxy-4-methylthiazol-5-yl)ethyl phosphate. Reaction R09977.
6. New starting compound: Aminoimidazole ribotide => 4-Amino-2-methyl-5-(phosphooxymethyl)pyrimidine. Aminoimidazole ribotide + S-Adenosyl-L-methionine <=> 4-Amino-2-methyl-5-(phosphooxymethyl)pyrimidine + 5'-Deoxyadenosine + L-Methionine + Formate + CO (R03472, EC 4.1.99.17). Catalysed by phosphomethylpyrimidine synthase: thiC (Q3V37_10585).
7. 4-Amino-2-methyl-5-(phosphooxymethyl)pyrimidine => 4-Amino-5-hydroxymethyl-2-methylpyrimidine diphosphate. ATP + 4-Amino-2-methyl-5-(phosphooxymethyl)pyrimidine <=> ADP + 4-Amino-5-hydroxymethyl-2-methylpyrimidine diphosphate (R04509, EC 2.7.4.7). Catalysed by hydroxymethylpyrimidine/phosphomethylpyrimidine kinase: thiD (Q3V37_10580).
8. 4-Amino-5-hydroxymethyl-2-methylpyrimidine diphosphate + 2-(2-Carboxy-4-methylthiazol-5-yl)ethyl phosphate => Thiamin monophosphate. 4-Amino-5-hydroxymethyl-2-methylpyrimidine diphosphate + 2-(2-Carboxy-4-methylthiazol-5-yl)ethyl phosphate <=> Thiamin monophosphate + Diphosphate + CO2 (R10712, EC 2.5.1.3). Catalysed by thiamine-phosphate pyrophosphorylase: thiE (Q3V37_10555), Q3V37_10575.
9. Thiamin monophosphate => Thiamin diphosphate. ATP + Thiamin monophosphate <=> ADP + Thiamin diphosphate (R00617, EC 2.7.4.16). Catalysed by thiamine-monophosphate kinase: Q3V37_00340.

Thiamine salvage pathway, HMP/HET => TMP (module M00899, partly present):
1. 5-(2-Hydroxyethyl)-4-methylthiazole => 4-Methyl-5-(2-phosphooxyethyl)thiazole. Reaction R04448.
2. New starting compound: 4-Amino-5-hydroxymethyl-2-methylpyrimidine => 4-Amino-2-methyl-5-(phosphooxymethyl)pyrimidine. ATP + 4-Amino-5-hydroxymethyl-2-methylpyrimidine <=> ADP + 4-Amino-2-methyl-5-(phosphooxymethyl)pyrimidine (R03471, EC 2.7.1.49). Catalysed by hydroxymethylpyrimidine/phosphomethylpyrimidine kinase: thiD.
3. 4-Amino-2-methyl-5-(phosphooxymethyl)pyrimidine => 4-Amino-5-hydroxymethyl-2-methylpyrimidine diphosphate. Reaction R04509 (thiD), as in step 7 of module M00895.
4. 4-Amino-5-hydroxymethyl-2-methylpyrimidine diphosphate + 4-Methyl-5-(2-phosphooxyethyl)thiazole => Thiamin monophosphate. 4-Amino-5-hydroxymethyl-2-methylpyrimidine diphosphate + 4-Methyl-5-(2-phosphooxyethyl)thiazole <=> Diphosphate + Thiamin monophosphate (R03223, EC 2.5.1.3). Catalysed by thiamine-phosphate pyrophosphorylase: thiE, Q3V37_10575.

Further reactions:
  Thiamin monophosphate => Thiamine. Thiamin monophosphate + H2O <=> Thiamine + Orthophosphate (R02135, EC 3.1.3.100). Catalysed by ribosome biogenesis GTPase / thiamine phosphate phosphatase: rsgA (Q3V37_11625), rsgA (Q3V37_16540).
  Thiamin diphosphate => Thiamin monophosphate. Thiamin diphosphate + H2O <=> Thiamin monophosphate + Orthophosphate (R00615, EC 3.6.1.-). Catalysed by ribosome biogenesis GTPase / thiamine phosphate phosphatase: rsgA.
  Thiamin diphosphate => Thiamin triphosphate. Thiamin diphosphate + ADP <=> Thiamin triphosphate + AMP (R11319, EC 2.7.4.3). Catalysed by adenylate kinase: Q3V37_10470.
  D-Glyceraldehyde 3-phosphate + Pyruvate => 1-Deoxy-D-xylulose 5-phosphate. Pyruvate + D-Glyceraldehyde 3-phosphate <=> 1-Deoxy-D-xylulose 5-phosphate + CO2 (R05636, EC 2.2.1.7). Catalysed by 1-deoxy-D-xylulose-5-phosphate synthase: dxs (Q3V37_30120).
  [Enzyme]-cysteine + L-Cysteine => [Enzyme]-S-sulfanylcysteine. [Enzyme]-cysteine + L-Cysteine <=> [Enzyme]-S-sulfanylcysteine + L-Alanine (R07460, EC 2.8.1.7). Catalysed by cysteine desulfurase: Q3V37_00710, Q3V37_15470.
